A KEGG organism pathway
Organism: Magnetospirillum sp. XM-1 (Prokaryotes > Bacteria > Alphaproteobacteria > Magnetospirillum)
Projected from a reference pathway through KEGG orthologs, so not all of it need apply to this organism.

[Genes]
  fliE (XM1_0204): Flagellar hook-basal body complex protein FliE [K02408]
  FliF (XM1_0174): Flagellar basal body M-ring protein FliF [K02409]
  fliG (XM1_0175): Flagellar motor switch protein FliG [K02410]
  fliH (XM1_0176): Flagellar assembly protein H [K02411]
  fliI (XM1_4785): Flagellum-specific ATP synthase [K02412; EC 7.4.2.8]
  XM1_4784: Putative flagelar FliJ protein [K02413]
  XM1_0171: putative Flagellar hook-length control protein [K02414]
  XM1_3129: protein of unknown function [K02415]
  fliL (XM1_4372): Flagellar basal body-associated protein fliL [K02415]
  fliM (XM1_4373): Flagellar motor switch protein fliM [K02416]
  XM1_4157: Putative flagellar motor switch protein FliN [K02417]
  fliN (XM1_0177): flagellar motor switching and energizing component FliN [K02417]
  XM1_0209: conserved protein of unknown function [K02418]
  fliP (XM1_0210): flagellar biosynthesis protein [K02419]
  fliQ (XM1_0187p): Flagellar biosynthetic protein FliQ [K02420]
  fliQ (XM1_0203): flagellar biosynthesis protein [K02420]
  fliR (XM1_0202): Flagellar export pore protein FliR [K02421]
  flhA (XM1_0179): Flagellar biosynthesis protein FlhA [K02400]
  flhB (XM1_0201): Flagellar biosynthesis protein FlhB [K02401]
  flgA (XM1_4369): Flagellar basal body P-ring biosynthesis protein FlgA [K02386]
  XM1_0183p: putative flagellar basal body protein [K02387]
  flgB (XM1_0206): Flagellar basal-body rod protein FlgB [K02387]
  flgC (XM1_0184p): flagellar component of cell-proximal portion of basal-body rod [K02388]
  flgC (XM1_0205): flagellar component of cell-proximal portion of basal-body rod [K02388]
  XM1_0172: putative Flagellar hook capping protein flgD [K02389]
  XM1_2017: putative Flagellar hook protein FlgE [K02390]
  XM1_0173: putative Flagellar hook protein FlgE [K02390]
  flgF (XM1_4371): Flagellar basal-body rod protein flgF [K02391]
  flgG (XM1_4370): Flagellar component of cell-distal portion of basal-body rod flgG [K02392]
  flgH (XM1_4368): Flagellar L-ring protein flgH [K02393]
  flgI (XM1_1535): flagellar basal body P-ring protein(Flagellar P-ring protein,41-391) [K02394]
  XM1_1534: putative flagellar protein FlgJ, N-terminal(Flagellar protein FlgJ, N-terminal,51-98) [K02395]
  XM1_1532: Putative Flagellar hook-associated protein(Flagellar hook-associated protein, FlgK,7-365) [K02396]
  XM1_1531: conserved protein of unknown function (Flagellin, D0/D1 domain) [K02397]
  XM1_4717: Flagellin and related hook-associated protein [K02406]
  XM1_3712: Flagellar capping protein [K02407]
  XM1_3366: Flagellar motor component [K02556]
  motA (XM1_3388): proton conductor component of flagella motor [K02556]
  XM1_1915: putative outer membrane protein, OmpA/MotB, C-terminal (conserved membrane protein of unknown function 207-330) [K02557]
  XM1_3367: Flagellar motor protein [K02557]
  motB (XM1_3389): Flagellar motor protein [K02557]
  rpoD (XM1_4697): RNA polymerase, sigma 70 (sigma D) factor [K03086]
  rpoN (XM1_1417): RNA polymerase sigma-54 factor(RNA polymerase sigma factor 54,11-496) [K03092]
  flbD (XM1_0178): Transcriptional regulatory protein FlbD(Two-component flagellar sigma 54 dependent transcriptional regulator, Fis family) [K10943]

Name of this pathway: Flagellar assembly - Magnetospirillum sp. XM-1
KEGG pathway magx02040
Class: Cellular Processes > Cell motility
